# Capn12
Organism: Mus musculus (translated from human by orthology)
Evidence: text mining, prediction, high-throughput screens or automatic expansion of pathway diagrams; not curated as such by hand
Identifier: E9QL26

Text-mined or predicted regulation:
Transcription factors without a cited paper, each regulates transcription of Capn12: Egr1, Esr1, Znf263 [PAZAR, DoRothEA confidence D]; Nr1h2 [ReMap, DoRothEA confidence D]; Tfap2c [JASPAR, PAZAR, DoRothEA confidence C]